UMP biosynthesis via de novo pathway in Actinomyces gaoshouyii

Class: Pyrimidine metabolism. Proteins placed by automatic annotation (unreviewed entries).

Sub-pathway: (S)-dihydroorotate from bicarbonate
Step 1 of 3: carbamoyl-phosphate synthase (glutamine-hydrolyzing) (EC 6.3.5.5); glutaminase (EC 3.5.1.2). Genes: carA (GCM10011612_11690, A0A8H9LJ39)
  hydrogencarbonate + L-glutamine + 2 ATP + H2O = carbamoyl phosphate + L-glutamate + 2 ADP + phosphate + 2 H(+) [RHEA:18633]
  L-glutamine + H2O = L-glutamate + NH4(+) [RHEA:15889]
Step 1 of 3: carbamoyl-phosphate synthase (glutamine-hydrolyzing) (EC 6.3.5.5); carbamoyl-phosphate synthase (ammonia) (EC 6.3.4.16). Genes: carB (GCM10011612_11680, A0A8H9LEY5)
  hydrogencarbonate + L-glutamine + 2 ATP + H2O = carbamoyl phosphate + L-glutamate + 2 ADP + phosphate + 2 H(+) [RHEA:18633]
  hydrogencarbonate + NH4(+) + 2 ATP = carbamoyl phosphate + 2 ADP + phosphate + 2 H(+) [RHEA:18029]
Step 2 of 3: aspartate carbamoyltransferase (EC 2.1.3.2). Genes: pyrB (GCM10011612_11710, A0A8H9LLJ4)
  carbamoyl phosphate + L-aspartate = N-carbamoyl-L-aspartate + phosphate + H(+) [RHEA:20013]
Step 3 of 3: dihydroorotase (EC 3.5.2.3). Genes: pyrC (GCM10011612_11700, A0A8H9LIQ8)
  (S)-dihydroorotate + H2O = N-carbamoyl-L-aspartate + H(+) [RHEA:24296]

Sub-pathway: orotate from (S)-dihydroorotate (quinone route)
Step 1 of 1: dihydroorotate dehydrogenase (quinone) (EC 1.3.5.2). Genes: pyrD (GCM10011612_12820, A0A8H9HDG3)
  (S)-dihydroorotate + a quinone = orotate + a quinol [RHEA:30187]

Sub-pathway: UMP from orotate
Step 1 of 2: orotate phosphoribosyltransferase (EC 2.4.2.10). Genes: pyrE (GCM10011612_03990, A0A8H9H7M9)
  orotidine 5'-phosphate + diphosphate = orotate + 5-phospho-alpha-D-ribose 1-diphosphate [RHEA:10380]
Step 2 of 2: orotidine-5'-phosphate decarboxylase (EC 4.1.1.23). Genes: pyrF (GCM10011612_11670, A0A8H9H8R9)
  orotidine 5'-phosphate + H(+) = UMP + CO2 [RHEA:11596]
